inosine-5'-phosphate biosynthesis II

Organism: Micromonas pusilla CCMP1545
Source: MpusillaCyc enzyme list, placed on PMN pathways by enzyme name (computationally predicted pathway/genome database)

Steps:
1. 5-amino-1-(5-phospho-β-D-ribosyl)imidazole + CO2 <=> 2 H+ + 5-amino-1-(5-phospho-D-ribosyl)imidazole-4-carboxylate (EC 4.1.1.21; AIRCARBOXY-RXN)
   enzyme: phosphoribosylaminoimidazole carboxylase, encoded by MICPUC2.E_GW1.3.196.1
2. ATP + 5-amino-1-(5-phospho-D-ribosyl)imidazole-4-carboxylate + L-aspartate => H+ + ADP + phosphate + 5'-phosphoribosyl-4-(N-succinocarboxamide)-5-aminoimidazole (EC 6.3.2.6; SAICARSYN-RXN)
   enzyme: phosphoribosylaminoimidazole-succinocarboxamide synthase, encoded by GENEWISE1.C_15_T20013
3. 5'-phosphoribosyl-4-(N-succinocarboxamide)-5-aminoimidazole => fumarate + 5-amino-1-(5-phospho-D-ribosyl)imidazole-4-carboxamide (EC 4.3.2.2; AICARSYN-RXN)
   enzyme: 5'-phosphoribosyl-4-(N-succinocarboxamide)-5-aminoimidazole lyase, encoded by E_GW1.15.129.1
4. an N10-formyltetrahydrofolate + 5-amino-1-(5-phospho-D-ribosyl)imidazole-4-carboxamide => a tetrahydrofolate + 5-formamido-1-(5-phospho-D-ribosyl)-imidazole-4-carboxamide (EC 2.1.2.3; AICARTRANSFORM-RXN)
   enzyme: AICAR transformylase, encoded by MICPUC2.EUGENE.0000130086
5. 5-formamido-1-(5-phospho-D-ribosyl)-imidazole-4-carboxamide => IMP + H2O (EC 3.5.4.10; IMPCYCLOHYDROLASE-RXN)
   enzyme: IMP cyclohydrolase, encoded by MICPUC2.EUGENE.0000130086

Genes (4): MICPUC2.E_GW1.3.196.1, GENEWISE1.C_15_T20013, E_GW1.15.129.1, MICPUC2.EUGENE.0000130086

Identifier: PWY-6124
Synonyms: IMP biosynthesis II
Pathway class: Inosine-5'-phosphate Biosynthesis
Part of: superpathway of purine nucleotides de novo biosynthesis I
Linked pathways: 5-amino-1-(5-phospho-β-D-ribosyl)imidazole -> 5-Aminoimidazole Ribonucleotide Biosynthesis
Evidence in the reference record: computational

Summary (from the reference record of this pathway):
Summary from MetaCyc: De novo biosynthesis of purines starts with the synthesis of IMP, which can be converted to all other purines. In the bacterium Escherichia coli IMP is synthesized from 5-amino-1-(5-phospho-β-D-ribosyl)imidazole in 6 steps (see inosine-5'-phosphate biosynthesis I). In eukaryotes the pathway consists of only 5 steps. The difference is in the first two steps, which are replaced in eukaryotes with a single reaction. The first 3 steps of this pathway are catalyzed in the yeast Saccharomyces cerevisiae by individual enzymes, while the last two steps are catalyzed by a single multifunctional enzyme|. Saccharomyces cerevisiae possesses two isozymes of the multifunctional enzyme, encoded by the ADE16 and ADE17 genes. While these isozymes are indistinguishable with respect to activity, cellular location and subunit structure, they do differ in expression levels, and Ade17 is the major isozyme, accounting for approximately 90% activity[PMID 10877846, 9143321].
